A pathway in Rattus norvegicus.

Interactions (the order is not curated; it follows the arrows of the diagram):
1. Acetaminophen -> (1,4-benzoquinone, NAPQI)
2. Acetaminophen -> Faah
3. Acetaminophen -| Ptgs1
4. Acetaminophen -| Ptgs2 (dashed line)
5. Faah -> AM404
6. AM404 stimulates (Trpv1, Cacna1h)
7. AM404 -| Endocannabinoid reuptake
8. AM404 stimulates CB1
9. (Trpv1, Cacna1h) -> Analgesia
10. Ptgs1 -> Antipyresis
11. Ptgs2 -> Antipyresis
12. Ptgs2 -> Endocannabinoid degradation
13. Endocannabinoid degradation -> Endocannabinoid concentration (anandimade and 2-AG)
14. Endocannabinoid concentration (anandimade and 2-AG) -> CB1
15. 1,4-benzoquinone -> Eef1a2 (Kcnq2)
16. 1,4-benzoquinone -> Kcnq3
17. 1,4-benzoquinone -> Trpa1
18. Eef1a2 (Kcnq2) -> Hyperpolarization
19. Hyperpolarization -| Blood pressure (dashed line)
20. Hyperpolarization -> Anticonvulsant effect (dashed line)
21. Hyperpolarization -> Analgesia
22. Kcnq3 -> Hyperpolarization
23. Trpa1 -> Analgesia
24. Trpa1 -> Antipyresis

Genes and proteins (9): Htr6, Ptgs1, Ptgs2, Faah, Trpv1, Cacna1h, Trpa1, Kcnq2, Kcnq3

Metabolites: GABA, Acetaminophen, AM404, CB1, 1,4-benzoquinone, NAPQI

This is the pathway: Acetaminophen in analgesia and antipyresis
Organism: Rattus norvegicus. WikiPathways WP5444.
This pathway was inferred from Homo sapiens pathway WP5444.gpml (WP5444_r140853) with a 100.0% conversion rate.
Classified as: neuron; GABAergic neuron; serotonergic neuron; paracetamol drug pathway; drug pathway; paracetamol response pathway

Plausible mechanisms of action for the pain-relieving and fever-reducing effects of acetaminophen, also known as paracetemol, Tylenol, or panadol.  This is based on Figure 2 of https://doi.org/10.1111/1440-1681.13392.

Diagram labels: Legend; Increase; Decrease; Liver; Rostral ventromedial medulla (RVM); Periaqueductal gray (PAG); Spinal cord; Descending serotonergic fibers; GABAergic neuron; Serotonergic neuron; Central nervous system (CNS); Peripheral nervous system (PNS)
Notes on components:
- Htr6: "HT-5" per main source; specified as "5-HT1A" (officially HTR1A) in PMID 15777873 cited in main source.
- Ptgs1: "COX1" per source
- 1,4-benzoquinone: "p-BQ, benzoquinone" per source (DOI: 10.1111/1440-1681.13392)
- Ptgs2: "COX2" per source
- Cacna1h: "T-type cav 3.2" per source (DOI: 10.1111/1440-1681.13392)
- Eef1a2 (Kcnq2): "Kv7.2" per source (DOI: 10.1111/1440-1681.13392)
- Kcnq3: "Kv7.3" per source (DOI: 10.1111/1440-1681.13392)
- NAPQI: "p-BQ, benzoquinone" per source (DOI: 10.1111/1440-1681.13392)
Literature for components:
- Htr6: PMID 15777873
References:
- Bonnefont J et al. (2005) Spinal 5-HT1A receptors differentially influence nociceptive processing according to the nature of the noxious stimulus in rats: effect of WAY-100635 on the antinociceptive activities of paracetamol, venlafaxine and 5-HT. Pain. PMID 15777873
- Przybyla GW et al. (2021) Paracetamol - An old drug with new mechanisms of action. .